UDP-alpha-D-glucuronate biosynthesis in Brevibacillus gelatini

Class: Nucleotide-sugar biosynthesis. Proteins placed by automatic annotation (unreviewed entries).

Sub-pathway: UDP-alpha-D-glucuronate from UDP-alpha-D-glucose
Step 1 of 1: UDP-glucose 6-dehydrogenase (EC 1.1.1.22). Genes: EDM57_08295 (A0A3M8B5J1)
  UDP-alpha-D-glucose + 2 NAD(+) + H2O = UDP-alpha-D-glucuronate + 2 NADH + 3 H(+) [RHEA:23596]
